N(7)-methylguanine-tRNA biosynthesis in Aggregatibacter segnis ATCC 33393

Class: tRNA modification. Proteins placed by automatic annotation (unreviewed entries).

Member: tRNA (guanine(46)-N(7))-methyltransferase (EC 2.1.1.33). Genes: trmB (HMPREF9064_1653, E6KZS1)
  guanosine(46) in tRNA + S-adenosyl-L-methionine = N(7)-methylguanosine(46) in tRNA + S-adenosyl-L-homocysteine [RHEA:42708]
